superpathway of choline biosynthesis

Organism: Chromochloris zofingiensis
Source: CzofingiensisCyc enzyme list, placed on PMN pathways by enzyme name (computationally predicted pathway/genome database)

Identifier: PWY-4762
Pathway class: Fatty Acid and Lipid Biosynthesis
Sub-pathways: choline biosynthesis III; choline biosynthesis I
Evidence in the reference record: curator inference

Summary (from the reference record of this pathway):
Summary from MetaCyc: Choline is a fundamental metabolite in plants because of its contribution to the synthesis of the membrane phospholipid phosphatidylcholine, which accounts for 40 to 60% of lipids in non-plastid plant membranes [PMID 12215503]. Choline is also a precursor for the formation of glycine betaine (glycine betaine biosynthesis III (plants)) in certain plants such as spinach, where this osmoprotectant is accumulated and confers also tolerance to salinity, drought, and other environmental stresses. In addition choline has been recognized as an essential nutrient for humans [PMID 11481443]. The choline biosynthetic pathway enables plants to decouple choline synthesis from lipid metabolism (Kennedy pathway - triacylglycerol biosynthesis) and provides them with the metabolic flexibility to adapt to environmental conditions where large and variable amounts of choline are beneficial for survival [PMID 11461929]. The first step in choline biosynthesis is the direct decarboxylation of serine to ethanolamine [PMID 11461929], which is catalyzed by a serine decarboxylase unique to plants [PMID 14634155]. Ethanolamine is widely recognized as the entrance compound to choline biosynthesis. The synthesis of choline from ethanolamine may take place at three parallel pathways, where three consecutive N-methylation steps are carried out either on free-bases, phospho-bases [PMID 10799484], phosphatidyl-bases [PMID 11481443] or a mixture of the latter. The biosynthesis of choline appears to be regulated by a feedback response of phosphocholine inhibiting its own synthesis by decreasing N-methyltransferase (PEAMT) activities involved in the pathway [PMID 10799484]. The activity of PEAMT was considerably increased when plants were exposed to salt stress [PMID 10799484] [PMID 12232019], which is consistent with the high demand for choline as osmoprotectant precursor in such plants. The release of choline from the different pathway levels is species-specific. Phosphocholine can either be directly dephosphorylated to release choline as observed in spinach [PMID 12232019] or incorporated into phosphatidylcholine with the subsequent release of choline, as in tobacco [PMID 10806254].

Steps:
[choline biosynthesis I]
1. H+ + L-serine => ethanolamine + CO2 (EC 4.1.1; RXN-5641)
   no enzyme is linked to this step in the database
2. ethanolamine + ATP => H+ + O-phosphoethanolamine + ADP (EC 2.7.1.82; ETHANOLAMINE-KINASE-RXN)
   enzyme: ethanolamine kinase, encoded by UNPLg00491, Cz11g15030
3. S-adenosyl-L-methionine + O-phosphoethanolamine => H+ + S-adenosyl-L-homocysteine + N-methylethanolamine phosphate (EC 2.1.1.103; 2.1.1.103-RXN)
   enzyme: phosphoethanolamine N-methyltransferase, encoded by Cz19g04140
4. S-adenosyl-L-methionine + N-methylethanolamine phosphate => H+ + N-dimethylethanolamine phosphate + S-adenosyl-L-homocysteine (EC 2.1.1.103; RXN-5642)
   no enzyme is linked to this step in the database
5. S-adenosyl-L-methionine + N-dimethylethanolamine phosphate => H+ + phosphocholine + S-adenosyl-L-homocysteine (EC 2.1.1.103; RXN-5643)
   no enzyme is linked to this step in the database
6. phosphocholine + H2O => choline + phosphate (EC 3.1.3.75; RXN-5647; location: periplasm (sensu Gram-negative Bacteria))
   no enzyme is linked to this step in the database
[choline biosynthesis III]
7. H+ + phosphocholine + CTP => CDP-choline + diphosphate (EC 2.7.7.15; 2.7.7.15-RXN)
   enzyme: CTP:phosphocholine cytidylyltransferase, encoded by Cz12g21150
8. a 1,2-diacyl-sn-glycerol + CDP-choline => a phosphatidylcholine + CMP + H+ (EC 2.7.8.2; RXN-5781)
   no enzyme is linked to this step in the database
9. a phosphatidylcholine + H2O => a phosphatidate + choline + H+ (EC 3.1.4.4; PHOSCHOL-RXN)
   enzyme: phosphatidylcholine cholineesterase, encoded by Cz08g02070, Cz04g09160, Cz15g02160, Cz14g02110
[choline biosynthesis II]
10. S-adenosyl-L-methionine + ethanolamine => H+ + N-monomethylethanolamine + S-adenosyl-L-homocysteine (EC 2.1.1; RXN-5761)
11. S-adenosyl-L-methionine + N-monomethylethanolamine => H+ + N-dimethylethanolamine + S-adenosyl-L-homocysteine (EC 2.1.1; RXN-5762)
12. S-adenosyl-L-methionine + N-dimethylethanolamine => H+ + choline + S-adenosyl-L-homocysteine (EC 2.1.1; RXN-5763)

Genes (8): UNPLg00491, Cz11g15030, Cz19g04140, Cz12g21150, Cz08g02070, Cz04g09160, Cz15g02160, Cz14g02110
